5,6,7,8-tetrahydromethanopterin biosynthesis in Metallosphaera yellowstonensis MK1

Class: Cofactor biosynthesis. Proteins placed by automatic annotation (unreviewed entries).

Member: beta-ribofuranosylphenol 5'-phosphate synthase (EC 2.4.2.54). Genes: MetMK1DRAFT_00027320 (H2C829)
  5-phospho-alpha-D-ribose 1-diphosphate + 4-hydroxybenzoate + H(+) = 4-(beta-D-ribofuranosyl)phenol 5'-phosphate + CO2 + diphosphate [RHEA:48556]
